A KEGG organism pathway
Organism: Nitrosopumilus cobalaminigenes (Prokaryotes > Archaea > Nitrososphaerota > Nitrosopumilus)
Derived from the reference map by orthology, which does not show that the pathway is active here.

Reactions
- Glutathione => Cys-Gly + L-Glutamate. Glutathione + H2O <=> Cys-Gly + L-Glutamate (R00494, EC 3.4.19.13). Catalysed by gamma-glutamyltranspeptidase / glutathione hydrolase: C5F47_07245.
- Cys-Gly => Glycine + L-Cysteine. Cys-Gly + H2O <=> L-Cysteine + Glycine (R00899, EC 3.4.11.1). Catalysed by leucyl aminopeptidase: C5F47_01590.
- Glutathione + L-Amino acid => (5-L-Glutamyl)-L-amino acid + Cys-Gly. Glutathione + L-Amino acid <=> Cys-Gly + (5-L-Glutamyl)-L-amino acid (R01262, EC 2.3.2.2). Catalysed by gamma-glutamyltranspeptidase / glutathione hydrolase: C5F47_07245.
- R-S-Glutathione => R-S-Cysteinylglycine + L-Glutamate. R-S-Glutathione + H2O <=> R-S-Cysteinylglycine + L-Glutamate (R03916, EC 2.3.2.2). Catalysed by gamma-glutamyltranspeptidase / glutathione hydrolase: C5F47_07245.
- R-S-Cysteinylglycine => S-Substituted L-cysteine + Glycine. R-S-Cysteinylglycine + H2O <=> S-Substituted L-cysteine + Glycine (R04951, EC 3.4.11.1). Catalysed by leucyl aminopeptidase: C5F47_01590.

The pathway described above: Glutathione metabolism - Nitrosopumilus cobalaminigenes
KEGG pathway ncl00480
Class: Metabolism > Metabolism of other amino acids
